Pathway: Apoptosis - multiple species - Solea senegalensis (Senegalese sole)
KEGG pathway ssen04215
Organism: Solea senegalensis (Senegalese sole) (Eukaryotes > Animals > Fishes > other Teleostei)
Derived from the reference map by orthology, which does not show that the pathway is active here.
Class: Cellular Processes > Cell growth and death

Interactions and regulation (reference wiring, genes placed by orthology)
  Key: -> activation, -| inhibition, => induced expression, =| repressed expression, --- binding, -+- dissociation, ..> indirect effect, -/- lost interaction, ... state change.
  tnfrsf1a/si:ch211-112c15.8 -> fadd
  fadd -> casp10/casp8/122775595 [CASP8]
  casp10/casp8/122775595 [CASP8] -> casp7/122758623 [CASP7]
  bida/122782014 [BCL2L11] -| bcl2b/bcl2l1/122768834 [BCL2L1]
  bcl2b/bcl2l1/122768834 [BCL2L1] -| 122785171 [BAX]
  122782664 [HTRA2] -| birc2 group (birc2, xiap, birc5a, birc5b)
  birc2 group -| casp9; casp7/122758623 [CASP7]; casp3a/casp3b
  casp9 -> casp7/122758623 [CASP7]; casp3a/casp3b
  septin4b/122779815 [SEPT4] -| birc2 group
  122760808 [CYC]/122781886 [CYC]/122786094 [CYC] -> apaf1
  apaf1 -> casp9
  mapk10 group (mapk10, mapk9, mapk8a, 122761317 [JNK], 122780575 [JNK]) -> apaf1 (indirect effect)
  ngfrb/nradd/ngfra -> fadd

Genes
  apaf1 (122762437): apoptotic protease-activating factor [K02084]
  122785171: apoptosis regulator BAX-like [K02159]
  bcl2b (122765183): apoptosis regulator Bcl-2 [K02161]
  casp3a (122770713): caspase 3 [K02187; EC 3.4.22.56]
  casp3b (122778867): caspase 3 [K02187; EC 3.4.22.56]
  fadd (122772852): FAS-associated death domain protein [K02373]
  boka (122760461): Bcl-2-related ovarian killer protein [K02561]
  122780760: Bcl-2-related ovarian killer protein [K02561]
  ngfrb (122759596): nerve growth factor receptor b [K02583]
  nradd (122774192): tumor necrosis factor receptor superfamily member 16 [K02583]
  ngfra (122784991): tumor necrosis factor receptor superfamily member 16 [K02583]
  tnfrsf1a (122774113): tumor necrosis factor receptor superfamily member 1A isoform X1 [K03158]
  si:ch211-112c15.8 (122777868): tumor necrosis factor receptor superfamily member 25 [K03158]
  122758623: caspase 7 [K04397; EC 3.4.22.60]
  casp7 (122759030): caspase 7 [K04397; EC 3.4.22.60]
  casp10 (122760804): caspase 8 [K04398; EC 3.4.22.61]
  casp8 (122761240): caspase 8 [K04398; EC 3.4.22.61]
  122775595: caspase 8 [K04398; EC 3.4.22.61]
  casp9 (122777636): caspase 9 [K04399; EC 3.4.22.62]
  mapk10 (122758191): mitogen-activated protein kinase 10 isoform X1 [K04440; EC 2.7.11.24]
  122761317: mitogen-activated protein kinase 8 isoform X1 [K04440; EC 2.7.11.24]
  mapk9 (122778368): mitogen-activated protein kinase 9 [K04440; EC 2.7.11.24]
  122780575: mitogen-activated protein kinase 8-like [K04440; EC 2.7.11.24]
  mapk8a (122781986): mitogen-activated protein kinase 8 isoform X1 [K04440; EC 2.7.11.24]
  122768834: Bcl-2-like 1 (apoptosis regulator Bcl-X) [K04570]
  bcl2l1 (122776838): Bcl-2-like 1 (apoptosis regulator Bcl-X) [K04570]
  xiap (122778630): E3 ubiquitin-protein ligase XIAP [K04725; EC 2.3.2.27]
  bida (122762368): BH3 interacting domain death agonist [K04726]
  becn1 (122759022): beclin [K08334]
  122782664: serine protease HTRA2, mitochondrial-like [K08669; EC 3.4.21.108]
  birc5a (122759397): baculoviral IAP repeat-containing protein 5 [K08731]
  birc5b (122777130): baculoviral IAP repeat-containing protein 5 [K08731]
  122760808: cytochrome c-b [K08738]
  122781886: cytochrome c [K08738]
  122786094: cytochrome c-a-like [K08738]
  birc6 (122781908): baculoviral IAP repeat-containing protein 6 (apollon) [K10586; EC 2.3.2.23]
  birc2 (122779604): baculoviral IAP repeat-containing protein 2/3 [K16060]
  122782014: Bcl-2-like protein 11 [K16341]
  septin4b (122773700): septin 4b isoform X1 [K16943]
  122779815: septin-5-like isoform X1 [K16943]
